Glycerol degradation via glycerol kinase pathway in Aspergillus vadensis CBS 113365

Class: Polyol metabolism. Proteins placed by automatic annotation (unreviewed entries).

Other members. Genes: BO88DRAFT_410988 (A0A319BR13)
